One subsystem of EMBL GEMs Paenibacillus oryzae 1DrF 4, a genome-scale metabolic model of Paenibacillus oryzae 1DrF 4: 13 reactions and 14 genes.
The model file names no subsystems; reactions are grouped by the subsystem or pathway that their identifiers have in BiGG, VMH, KEGG or MetaCyc, so a group may be only a fragment of its pathway.

reaction | equation | compartment | EC | gene rule | PMID
Oxoglutarate dehydrogenase (dihydrolipoamide S-succinyltransferase) | CoA + S Succinyldihydrolipoamide => Succinyl-CoA + Dihydrolipoamide | cytosol | 2.3.1.61 | - | -
Succinyl-CoA synthetase (ADP-forming) | ATP + CoA + Succinate <=> ADP + Phosphate + Succinyl-CoA | cytosol | 6.2.1.5 | WP_068678432.1 and WP_068678434.1 | -
Fumarase | Fumarate + H2O <=> L-Malate | cytosol | 4.2.1.2 | WP_068682223.1 | -
Malate dehydrogenase | L-Malate + NAD+ <=> H+ + NADH + Oxaloacetate | cytosol | 1.1.1.37 | WP_068679130.1 | -
Citrate synthase | Acetyl-CoA + H2O + Oxaloacetate => Citrate + CoA + H+ | cytosol | 2.3.3.3 | WP_068679135.1 | -
Aconitase | Citrate <=> Isocitrate | cytosol | 4.2.1.3 | WP_068682828.1 | -
Aconitase (half-reaction B, Isocitrate hydro-lyase) | Cis-Aconitate + H2O <=> Isocitrate | cytosol | 4.2.1.3 | WP_068682828.1 | -
Isocitrate dehydrogenase (NADP) | Isocitrate + NADP+ <=> 2-Oxoglutarate + CO2 + NADPH | cytosol | 1.1.1.42 | WP_068679133.1 | -
2-Oxogluterate dehydrogenase | 2-Oxoglutarate + CoA + NAD+ => CO2 + NADH + Succinyl-CoA | cytosol | 2.3.1.61 | WP_068680957.1 and WP_068682128.1 and WP_068682130.1 | -
Aconitase (half-reaction A, Citrate hydro-lyase) | Citrate <=> Cis-Aconitate + H2O | cytosol | 4.2.1.3 | WP_068682828.1 | -
Malate dehydrogenase (ubiquinone 8 as acceptor) | L-Malate + Ubiquinone-8 => Oxaloacetate + Ubiquinol-8 | cytosol | - | WP_068679653.1 | -
Malate dehydrogenase (menaquinone 8 as acceptor) | L-Malate + Menaquinone 8 => Menaquinol 8 + Oxaloacetate | cytosol | - | WP_068679653.1 | -
Succinate dehydrogenase | FADH2 + Fumarate => FAD + Succinate | cytosol | 1.3.5.1 | WP_068685098.1 and WP_068685100.1 and WP_068685102.1 | -

Subsystem: Citric Acid Cycle